Organism: Daphnia pulex. Proteins placed by automatic annotation (unreviewed entries).

Member: cholesterol 7-desaturase (EC 1.14.19.21). Genes: DAPPUDRAFT_311567 (E9FX99), DAPPUDRAFT_308492 (E9G262)
  cholesterol + NADH + O2 + H(+) = 7-dehydrocholesterol + NAD(+) + 2 H2O [RHEA:51644]
  cholesterol + NADPH + O2 + H(+) = 7-dehydrocholesterol + NADP(+) + 2 H2O [RHEA:45024]

Pathway: dafachronic acid biosynthesis (steroid hormone biosynthesis) in Daphnia pulex.
